Glutathione biosynthesis in Azospirillum cavernae

Class: Sulfur metabolism. Proteins placed by automatic annotation (unreviewed entries).

Sub-pathway: glutathione from L-cysteine and L-glutamate
Step 2 of 2: glutathione synthase (EC 6.3.2.3). Genes: gshB (D3877_14730, A0A418VW95)
  gamma-L-glutamyl-L-cysteine + glycine + ATP = glutathione + ADP + phosphate + H(+) [RHEA:13557]
